Protein lipoylation via endogenous pathway in Amycolatopsis tolypomycina

Class: Protein modification. Proteins placed by automatic annotation (unreviewed entries).

Sub-pathway: protein N(6)-(lipoyl)lysine from octanoyl-[acyl-carrier-protein]
Step 1 of 2: lipoyl(octanoyl) transferase (EC 2.3.1.181). Genes: lipB (SAMN04489727_1492, A0A1H4J3S4), lipB (SAMN04489727_2884, A0A1H4QH22)
  octanoyl-[ACP] + L-lysyl-[protein] = N(6)-octanoyl-L-lysyl-[protein] + holo-[ACP] + H(+) [RHEA:17665]
Step 2 of 2: lipoyl synthase (EC 2.8.1.8). Genes: lipA (SAMN04489727_2552, A0A1H4PR79), lipA (SAMN04489727_2879, A0A1H4QGB6)
  [[Fe-S] cluster scaffold protein carrying a second [4Fe-4S](2+) cluster] + N(6)-octanoyl-L-lysyl-[protein] + 2 oxidized [2Fe-2S]-[ferredoxin] + 2 S-adenosyl-L-methionine + 4 H(+) = [[Fe-S] cluster scaffold protein] + N(6)-[(R)-dihydrolipoyl]-L-lysyl-[protein] + 4 Fe(3+) + 2 hydrogen sulfide + 2 5'-deoxyadenosine + 2 L-methionine + 2 reduced [2Fe-2S]-[ferredoxin] [RHEA:16585]
